D-Glutamine and D-glutamate metabolism in unclassified Clostridiales 5 (metagenomic species pangenome msp_0931)
Subsystem of Gut microbiome atlas model msp_0931, a genome-scale metabolic model of unclassified Clostridiales 5 (metagenomic species pangenome msp_0931). It holds 3 reactions.
The model file names no subsystems; reactions are grouped by the subsystem or pathway that their identifiers have in BiGG, VMH, KEGG or MetaCyc, so a group may be only a fragment of its pathway.

1. L-Glutamate racemase, EC 5.1.1.3
   L-Glutamate <=> D-Glutamate  (cytosol)

2. UDP-N-acetylmuramoyl-L-alanine:D-glutamate ligase(ADP-forming), EC 6.3.2.9
   ATP + D-Glutamate + UDP-N-acetylmuramoyl-L-alanine => ADP + Phosphate + H+ + UDP-N-acetylmuramoyl-L-alanyl-D-glutamate  (cytosol)

3. UDP-N-acetylmuramate:L-alanine ligase (ADP-forming), EC 6.3.2.8
   ATP + L-Alanine + UDP-MurNAc => ADP + Phosphate + H+ + UDP-N-acetylmuramoyl-L-alanine  (cytosol)